One subsystem of EMBL GEMs Paenibacillus antarcticus CECT 5836, a genome-scale metabolic model of Paenibacillus antarcticus CECT 5836: 4 reactions and 6 genes.
The model file names no subsystems; reactions are grouped by the subsystem or pathway that their identifiers have in BiGG, VMH, KEGG or MetaCyc, so a group may be only a fragment of its pathway.

reaction | equation | compartment | EC | gene rule | PMID
Glutamine synthetase | ATP + L-Glutamate + Ammonium -> ADP + L-Glutamine + H+ + Phosphate | cytosol | 6.3.1.2 | WP_068645860.1 or WP_068652867.1 | -
Glutaminase | L-Glutamine + H2O -> L-Glutamate + Ammonium | cytosol | 6.3.5.5 | WP_068646403.1 | -
Glutamate dehydrogenase (NADP) | L-Glutamate + H2O + NADP+ <-> 2-Oxoglutarate + H+ + NADPH + Ammonium | cytosol | 1.4.1.4 | WP_068647195.1 | -
Glutamate synthase (NADPH) | 2-Oxoglutarate + L-Glutamine + H+ + NADPH -> 2 L-Glutamate + NADP+ | cytosol | 1.4.1.13 | WP_068646219.1 and WP_068652822.1 | -

Subsystem: Glutamate metabolism